Aminoacyl-tRNA biosynthesis - Enterobacter asburiae L1
KEGG pathway eau00970
Organism: Enterobacter asburiae L1 (Prokaryotes > Bacteria > Enterobacteria > Enterobacter)
Derived from the reference map by orthology, which does not show that the pathway is active here.
Class: Genetic Information Processing > Translation

## Reactions
- L-Tyrosine => L-Tyrosyl-tRNA(Tyr). ATP + L-Tyrosine + tRNA(Tyr) <=> AMP + Diphosphate + L-Tyrosyl-tRNA(Tyr) (R02918, EC 6.1.1.1). Catalysed by tyrosyl-tRNA synthetase: DI57_09310.
- L-Alanine => L-Alanyl-tRNA. ATP + L-Alanine + tRNA(Ala) <=> AMP + Diphosphate + L-Alanyl-tRNA (R03038, EC 6.1.1.7). Catalysed by alanyl-tRNA synthetase: DI57_01790.
- L-Arginine => L-Arginyl-tRNA(Arg). ATP + L-Arginine + tRNA(Arg) <=> AMP + Diphosphate + L-Arginyl-tRNA(Arg) (R03646, EC 6.1.1.19). Catalysed by arginyl-tRNA synthetase: DI57_05460.
- L-Asparagine => L-Asparaginyl-tRNA(Asn). ATP + L-Asparagine + tRNA(Asn) <=> AMP + Diphosphate + L-Asparaginyl-tRNA(Asn) (R03648, EC 6.1.1.22). Catalysed by asparaginyl-tRNA synthetase: DI57_11140.
- L-Cysteine => L-Cysteinyl-tRNA(Cys). ATP + L-Cysteine + tRNA(Cys) <=> AMP + Diphosphate + L-Cysteinyl-tRNA(Cys) (R03650, EC 6.1.1.16). Catalysed by cysteinyl-tRNA synthetase: cysS (DI57_13300).
- L-Glutamine => Glutaminyl-tRNA. ATP + L-Glutamine + tRNA(Gln) <=> AMP + Diphosphate + Glutaminyl-tRNA (R03652, EC 6.1.1.18). Catalysed by glutaminyl-tRNA synthetase: DI57_12465.
- Glycine => Glycyl-tRNA(Gly). ATP + Glycine + tRNA(Gly) <=> AMP + Diphosphate + Glycyl-tRNA(Gly) (R03654, EC 6.1.1.14). Catalysed by glycyl-tRNA synthetase alpha chain: DI57_17655; glycyl-tRNA synthetase beta chain: DI57_17650.
- L-Histidine => L-Histidyl-tRNA(His). ATP + L-Histidine + tRNA(His) <=> AMP + Diphosphate + L-Histidyl-tRNA(His) (R03655, EC 6.1.1.21). Catalysed by histidyl-tRNA synthetase: hisS (DI57_02780).
- L-Isoleucine => L-Isoleucyl-tRNA(Ile). ATP + L-Isoleucine + tRNA(Ile) <=> AMP + Diphosphate + L-Isoleucyl-tRNA(Ile) (R03656, EC 6.1.1.5). Catalysed by isoleucyl-tRNA synthetase: ileS (DI57_15175).
- L-Lysine => L-Lysyl-tRNA. ATP + L-Lysine + tRNA(Lys) <=> AMP + Diphosphate + L-Lysyl-tRNA (R03658, EC 6.1.1.6). Catalysed by lysyl-tRNA synthetase, class II: lysS (DI57_00910).
- L-Methionine => L-Methionyl-tRNA. ATP + L-Methionine + tRNA(Met) <=> AMP + Diphosphate + L-Methionyl-tRNA (R03659, EC 6.1.1.10). Catalysed by methionyl-tRNA synthetase: metG (DI57_04320).
- L-Methionyl-tRNA + 10-Formyltetrahydrofolate <=> Tetrahydrofolate + N-Formylmethionyl-tRNA (R03940, EC 2.1.2.9). Catalysed by methionyl-tRNA formyltransferase: fmt (DI57_20545).
- L-Phenylalanine => L-Phenylalanyl-tRNA(Phe). ATP + L-Phenylalanine + tRNA(Phe) <=> AMP + Diphosphate + L-Phenylalanyl-tRNA(Phe) (R03660, EC 6.1.1.20). Catalysed by phenylalanyl-tRNA synthetase alpha chain: DI57_09735; phenylalanyl-tRNA synthetase beta chain: pheT (DI57_09730).
- L-Proline => L-Prolyl-tRNA(Pro). ATP + L-Proline + tRNA(Pro) <=> AMP + Diphosphate + L-Prolyl-tRNA(Pro) (R03661, EC 6.1.1.15). Catalysed by prolyl-tRNA synthetase: DI57_14445.
- L-Serine => L-Seryl-tRNA(Ser). ATP + L-Serine + tRNA(Ser) <=> AMP + Diphosphate + L-Seryl-tRNA(Ser) (R03662, EC 6.1.1.11). Catalysed by seryl-tRNA synthetase: DI57_11305.
- L-Threonine => L-Threonyl-tRNA(Thr). ATP + L-Threonine + tRNA(Thr) <=> AMP + Diphosphate + L-Threonyl-tRNA(Thr) (R03663, EC 6.1.1.3). Catalysed by threonyl-tRNA synthetase: thrS (DI57_09755).
- L-Tryptophan => L-Tryptophanyl-tRNA(Trp). ATP + L-Tryptophan + tRNA(Trp) <=> AMP + Diphosphate + L-Tryptophanyl-tRNA(Trp) (R03664, EC 6.1.1.2). Catalysed by tryptophanyl-tRNA synthetase: DI57_15845, DI57_20205.
- L-Valine => L-Valyl-tRNA(Val). ATP + L-Valine + tRNA(Val) <=> AMP + Diphosphate + L-Valyl-tRNA(Val) (R03665, EC 6.1.1.9). Catalysed by valyl-tRNA synthetase: DI57_20895.
- L-Aspartate => L-Aspartyl-tRNA(Asp). tRNA(Asp) + L-Aspartate + ATP <=> L-Aspartyl-tRNA(Asp) + Diphosphate + AMP (R05577, EC 6.1.1.12). Catalysed by aspartyl-tRNA synthetase: DI57_05500.
- L-Glutamate => L-Glutamyl-tRNA(Glu). tRNA(Glu) + L-Glutamate + ATP <=> L-Glutamyl-tRNA(Glu) + Diphosphate + AMP (R05578, EC 6.1.1.17). Catalysed by glutamyl-tRNA synthetase: gltX (DI57_03245).
- L-Serine => L-Seryl-tRNA(Sec). ATP + L-Serine + tRNA(Sec) <=> AMP + Diphosphate + L-Seryl-tRNA(Sec) (R08218, EC 6.1.1.11). Catalysed by seryl-tRNA synthetase: DI57_11305.
- L-Seryl-tRNA(Sec) => L-Selenocysteinyl-tRNA(Sec). L-Seryl-tRNA(Sec) + Selenophosphoric acid <=> L-Selenocysteinyl-tRNA(Sec) + Orthophosphate (R08219, EC 2.9.1.1). Catalysed by L-seryl-tRNA(Ser) seleniumtransferase: DI57_16155, DI57_17750.

## Other genes on the map
- DI57_03260: tRNA-Ala [K14218]
- DI57_03265: tRNA-Ala [K14218]
- DI57_14400: tRNA-Ala [K14218]
- DI57_19175: tRNA-Ala [K14218]
- DI57_19590: tRNA-Ala [K14218]
- DI57_01805: tRNA-Arg [K14219]
- DI57_01810: tRNA-Arg [K14219]
- DI57_01815: tRNA-Arg [K14219]
- DI57_01820: tRNA-Arg [K14219]
- DI57_03445: tRNA-Arg [K14219]
- DI57_13225: tRNA-Arg [K14219]
- DI57_19340: tRNA-Arg [K14219]
- DI57_04790: tRNA-Asn [K14220]
- DI57_04800: tRNA-Asn [K14220]
- DI57_04860: tRNA-Asn [K14220]
- DI57_04905: tRNA-Asn [K14220]
- DI57_14330: tRNA-Asp [K14221]
- DI57_14385: tRNA-Asp [K14221]
- DI57_19190: tRNA-Asp [K14221]
- DI57_05225: tRNA-Cys [K14222]
- DI57_12510: tRNA-Gln [K14223]
- DI57_12515: tRNA-Gln [K14223]
- DI57_12525: tRNA-Gln [K14223]
- DI57_12530: tRNA-Gln [K14223]
- DI57_02445: tRNA-Glu [K14224]
- DI57_16675: tRNA-Glu [K14224]
- DI57_18695: tRNA-Glu [K14224]
- DI57_20595: tRNA-Glu [K14224]
- DI57_00925: tRNA-Gly [K14225]
- DI57_05220: tRNA-Gly [K14225]
- DI57_16490: tRNA-Gly [K14225]
- DI57_16495: tRNA-Gly [K14225]
- DI57_16500: tRNA-Gly [K14225]
- DI57_17520: tRNA-Gly [K14225]
- DI57_19345: tRNA-His [K14226]
- DI57_14405: tRNA-Ile [K14227]
- DI57_19170: tRNA-Ile [K14227]
- DI57_19585: tRNA-Ile [K14227]
- DI57_05230: tRNA-Leu [K14228]
- DI57_12505: tRNA-Leu [K14228]
- DI57_15430: tRNA-Leu [K14228]
- DI57_15435: tRNA-Leu [K14228]
- DI57_15440: tRNA-Leu [K14228]
- DI57_16000: tRNA-Leu [K14228]
- DI57_19350: tRNA-Leu [K14228]
- DI57_21105: tRNA-Leu [K14228]
- DI57_03225: tRNA-Lys [K14229]
- DI57_12210: tRNA-Lys [K14229]
- DI57_12215: tRNA-Lys [K14229]
- DI57_12220: tRNA-Lys [K14229]
- DI57_12230: tRNA-Lys [K14229]
- DI57_00135: tRNA-Met [K14230]
- DI57_01255: tRNA-Met [K14230]
- DI57_01260: tRNA-Met [K14230]
- DI57_01265: tRNA-Met [K14230]
- DI57_12500: tRNA-Met [K14230]
- DI57_12520: tRNA-Met [K14230]
- DI57_21115: tRNA-Met [K14230]
- DI57_21705: tRNA-Met [K14230]
- DI57_00550: tRNA-Phe [K14231]
- DI57_16660: tRNA-Phe [K14231]
- DI57_03975: tRNA-Pro [K14232]
- DI57_17565: tRNA-Pro [K14232]
- DI57_19355: tRNA-Pro [K14232]
- DI57_01800: tRNA-Ser [K14233]
- DI57_10610: tRNA-Ser [K14233]
- DI57_10630: tRNA-Ser [K14233]
- DI57_10885: tRNA-Ser [K14233]
- DI57_10925: tRNA-Ser [K14233]
- DI57_14190: tRNA-Thr [K14234]
- DI57_17515: tRNA-Thr [K14234]
- DI57_17530: tRNA-Thr [K14234]
- DI57_20610: tRNA-Thr [K14234]
- DI57_19195: tRNA-Trp [K14235]
- DI57_06300: tRNA-Tyr [K14236]
- DI57_06305: tRNA-Tyr [K14236]
- DI57_17525: tRNA-Tyr [K14236]
- DI57_03230: tRNA-Val [K14237]
- DI57_03235: tRNA-Val [K14237]
- DI57_03240: tRNA-Val [K14237]
- DI57_09455: tRNA-Val [K14237]
- DI57_09460: tRNA-Val [K14237]
- DI57_12225: tRNA-Val [K14237]
- DI57_18060: tRNA-Sec [K14238]
